MapMan bin: tetrapyrrole synthesis > protochlorophyllide reductase
Species: Chlamydomonas reinhardtii
Database: MapMan bin assignment (MapMan 3, JGI v5.5)
Identifier: 19.14
Parent bin: tetrapyrrole synthesis

Genes assigned to this bin (4):
- Cre-1.g2716966
- CHLRE_01g015350v5 (uncharacterized protein)
- Cre-1.g2716986
- Cre-1.g2717052
